A KEGG organism pathway
Organism: Magallana angulata (Portugese oyster) (Eukaryotes > Animals > other Protostomes > Mollusks)
Genes are placed on KEGG's reference pathway by orthology. The organism may not use every step.

## Reactions
- L-Selenocysteine => L-Alanine + Hydrogen selenide. L-Selenocysteine + Reduced acceptor <=> Hydrogen selenide + L-Alanine + Acceptor (R03599, EC 4.4.1.16). Catalysed by selenocysteine lyase: 128188290.
- Hydrogen selenide => Selenophosphoric acid. ATP + Hydrogen selenide + H2O <=> AMP + Selenophosphoric acid + Orthophosphate (R03595, EC 2.7.9.3). Catalysed by selenide, water dikinase: 128160132.
- O-Phosphoseryl-tRNA(Sec) + Selenophosphoric acid => L-Selenocysteinyl-tRNA(Sec). O-Phosphoseryl-tRNA(Sec) + Selenophosphoric acid + H2O <=> L-Selenocysteinyl-tRNA(Sec) + 2 Orthophosphate (R08224, EC 2.9.1.2). Catalysed by O-phospho-L-seryl-tRNASec:L-selenocysteinyl-tRNA synthase: 128181995.
- Selenate => Adenylyl selenate. ATP + Selenate <=> Diphosphate + Adenylyl selenate (R04929, EC 2.7.7.4). Catalysed by 3'-phosphoadenosine 5'-phosphosulfate synthase: 128165547.
- Se-Methyl-L-selenocysteine => Methaneselenol. Se-Methyl-L-selenocysteine + H2O <=> Pyruvate + Ammonia + Methaneselenol (R09366, EC 4.4.1.1, 4.4.1.13). Catalysed by kynurenine---oxoglutarate transaminase / cysteine-S-conjugate beta-lyase / glutamine---phenylpyruvate transaminase: 128156695, 128173630; cystathionine gamma-lyase: 128167913.
- Se-Methyl-L-selenocysteine => Methylselenopyruvate. Se-Methyl-L-selenocysteine + 4-Methylthio-2-oxobutanoic acid <=> Methylselenopyruvate + L-Methionine (R09373, EC 2.6.1.-). Catalysed by kynurenine---oxoglutarate transaminase / cysteine-S-conjugate beta-lyase / glutamine---phenylpyruvate transaminase: 128156695, 128173630.
- L-Selenocystathionine => Selenohomocysteine. L-Selenocystathionine + H2O <=> Selenohomocysteine + Ammonia + Pyruvate (R04941, EC 4.4.1.13). Catalysed by kynurenine---oxoglutarate transaminase / cysteine-S-conjugate beta-lyase / glutamine---phenylpyruvate transaminase: 128156695, 128173630.
- Selenohomocysteine => L-Selenomethionine. Selenohomocysteine + 5-Methyltetrahydropteroyltri-L-glutamate <=> L-Selenomethionine + Tetrahydropteroyltri-L-glutamate (R09365, EC 2.1.1.13). Catalysed by 5-methyltetrahydrofolate--homocysteine methyltransferase: 128175462.
- L-Selenomethionine => Methaneselenol. L-Selenomethionine + H2O <=> Methaneselenol + Ammonia + 2-Oxobutanoate (R04770, EC 4.4.1.1). Catalysed by cystathionine gamma-lyase: 128167913.
- L-Selenomethionine => Selenomethionyl-tRNA(Met). ATP + L-Selenomethionine + tRNA(Met) <=> AMP + Diphosphate + Selenomethionyl-tRNA(Met) (R04773, EC 6.1.1.10). Catalysed by methionyl-tRNA synthetase: 128179268, 128175509.
- Selenite => Hydrogen selenide. Hydrogen selenide + 3 NADP+ + 3 H2O <=> Selenite + 3 NADPH + 5 H+ (R03596, EC 1.8.1.9). Catalysed by thioredoxin reductase (NADPH): 128189502, 128159457.
- L-Seryl-tRNA(Sec) => O-Phosphoseryl-tRNA(Sec). L-Seryl-tRNA(Sec) + ATP <=> O-Phosphoseryl-tRNA(Sec) + ADP (R08223, EC 2.7.1.164). Catalysed by O-phosphoseryl-tRNA(Sec) kinase: 128181143.
- Methylselenic acid => Methaneselenol. 2 NADPH + 2 H+ + Methylselenic acid <=> 2 NADP+ + 2 H2O + Methaneselenol (R09372, EC 1.8.1.9). Catalysed by thioredoxin reductase (NADPH): 128189502, 128159457.

The pathway described above: Selenocompound metabolism - Magallana angulata (Portugese oyster)
KEGG pathway canu00450
Class: Metabolism > Metabolism of other amino acids
